AGORA2 Tropheryma whipplei TW08 27: Tyrosine metabolism
Organism: Tropheryma whipplei TW08 27
8 reactions and 6 genes.

1. 3, 4-Dihydroxyphenylethyleneglycol:NAD+ Oxidoreductase, EC 1.1.1.1
   3,4-Dihydroxymandelaldehyde + H+ + NADH <=> 3,4-Dihydroxyphenylethyleneglycol + NAD+  (cytosol)
   Genes: TW_RS02375 or TW_RS02375 [WP_033800085.1]

2. Arogenate dehydrogenase (NAD+), EC 1.3.1.43
   L-Arogenate + NAD+ <=> CO2 + NADH + L-tyrosine  (cytosol)
   Genes: 218496.4.64_22.peg

3. Arogenate dehydrogenase (NADP+), EC 1.3.1.78
   L-Arogenate + NADP+ <=> CO2 + NADPH + L-tyrosine  (cytosol)
   Genes: TW_RS00275

4. Tyrosine Transaminase, EC 2.6.1.1, 2.6.1.5, 2.6.1.57, 2.6.1.9
   2-Oxoglutarate + L-tyrosine <=> 3-(4-hydroxyphenyl)pyruvate + L-glutamate  (cytosol)
   Genes: 218496.4.891_21.peg

5. 3-Maleylpyruvate cis-trans-isomerase
   Maleylpyruvate <=> 3-Fumarylpyruvate  (cytosol)
   Genes: TW_RS02410 [WP_011096401.1]

6. prephenate dehydrogenase, EC 1.3.1.12
   NAD+ + Prephenate => 3-(4-hydroxyphenyl)pyruvate + CO2 + NADH  (cytosol)
   Genes: TW_RS00275 [WP_011096028.1]

7. PrephenateNADP+ oxidoreductase(decarboxylating), EC 1.3.1.13
   NADP+ + Prephenate => 3-(4-hydroxyphenyl)pyruvate + CO2 + NADPH  (cytosol)
   Genes: TW_RS00275 [WP_011096028.1]

8. ATP:[protein]-L-tyrosine O-phosphotransferase (receptor-type)
   ATP + H+ + Protein tyrosine <=> Protein Tyrosine Phosphate + ADP  (cytosol)
   Genes: TW_RS03555 [WP_011096591.1]